Nitrogen metabolism - Laribacter hongkongensis
KEGG pathway lhk00910
Organism: Laribacter hongkongensis (Prokaryotes > Bacteria > Betaproteobacteria > Laribacter)
The steps and any description are KEGG's general ones. This genome's genes are matched to them by orthology.
Only part of this genome's gene assignments is listed here.
Class: Metabolism > Energy metabolism

Dissimilatory nitrate reduction, nitrate => ammonia (module M00530, partly present):
1. Nitrate => Nitrite. Nitrite + Acceptor + H2O <=> Nitrate + Reduced acceptor (R00798, EC 1.7.99.-). Catalysed by nitrate reductase (cytochrome): napA (LHK_02081); nitrate reductase (cytochrome), electron transfer subunit: LHK_02084. Alternatively: 2 Ferrocytochrome + Nitrate <=> 2 Ferricytochrome + Nitrite + H2O (R03071, EC 1.9.6.1). Catalysed by nitrate reductase (cytochrome): napA.
2. Nitrite => Ammonia. Reaction R00787 or R05712.

Further reactions:
  Carbamoyl phosphate => Carbamate. ATP + Carbamate <=> ADP + Carbamoyl phosphate (R01395, EC 2.7.2.2). Catalysed by carbamate kinase: arcC-1 (LHK_02727), arcC-2 (LHK_02732).
  Ammonia => L-Glutamine. ATP + L-Glutamate + Ammonia <=> ADP + Orthophosphate + L-Glutamine (R00253, EC 6.3.1.2). Catalysed by glutamine synthetase: glnA (LHK_01876).
  L-Glutamate <=> Ammonia. L-Glutamate + NAD+ + H2O <=> 2-Oxoglutarate + Ammonia + NADH + H+ (R00243, EC 1.4.1.2). Catalysed by glutamate dehydrogenase: gdhA-2 (LHK_01887).
  L-Glutamate <=> Ammonia. L-Glutamate + NADP+ + H2O <=> 2-Oxoglutarate + Ammonia + NADPH + H+ (R00248, EC 1.4.1.13, 1.4.1.4). Catalysed by glutamate dehydrogenase (NADP+): gdhA-1 (LHK_01886); glutamate synthase (NADPH) large chain: gltB (LHK_00718); glutamate synthase (NADPH) small chain: gltD (LHK_00719).
  L-Glutamine => L-Glutamate. 2 L-Glutamate + NADP+ <=> L-Glutamine + 2-Oxoglutarate + NADPH + H+ (R00114, EC 1.4.1.13). Catalysed by glutamate synthase (NADPH) large chain: gltB; glutamate synthase (NADPH) small chain: gltD.
  CO2 => HCO3-. HCO3- + H+ <=> CO2 + H2O (R10092, EC 4.2.1.1). Catalysed by carbonic anhydrase: LHK_00515.
  2-Nitropropane => Nitrite. Ethylnitronate + Oxygen + Reduced FMN <=> Acetaldehyde + Nitrite + FMN + H2O (R00025, EC 1.13.12.16). Catalysed by nitronate monooxygenase: LHK_02685.

Other genes on the map:
  LHK_02835: probable nitrite extrusion protein [K02575]
